Phosphatidylglycerol biosynthesis in Lachancea mirantina

Class: Phospholipid metabolism. Proteins placed by automatic annotation (unreviewed entries).

Sub-pathway: phosphatidylglycerol from CDP-diacylglycerol
Step 1 of 2: CDP-diacylglycerol--glycerol-3-phosphate 1-phosphatidyltransferase (EC 2.7.8.5). Genes: LAMI_0A05886G (A0A1G4IQ18)
  a CDP-1,2-diacyl-sn-glycerol + sn-glycerol 3-phosphate = a 1,2-diacyl-sn-glycero-3-phospho-(1'-sn-glycero-3'-phosphate) + CMP + H(+) [RHEA:12593]
